Cell cycle organisation > DNA replication > preinitiation > DNA topoisomerase (TOP1)
Selaginella moellendorffii, MapMan bin assignment (PLAZA 5.0)

Identifier: 13.2.1.5
Parent bin: Cell cycle organisation > DNA replication > preinitiation

Genes assigned to this bin (3):
- SMO165G0160
- SMO165G0086
- SMO119G0329
